S-adenosyl-L-methionine biosynthesis in Eubacterium pyruvativorans

Class: Amino-acid biosynthesis. Proteins placed by automatic annotation (unreviewed entries).

Sub-pathway: S-adenosyl-L-methionine from L-methionine
Step 1 of 1: methionine adenosyltransferase (EC 2.5.1.6). Genes: metK (SAMN05216508_103125, A0A1I7FSK0)
  L-methionine + ATP + H2O = S-adenosyl-L-methionine + phosphate + diphosphate [RHEA:21080]
